Gluconeogenesis in Nocardiopsis flavescens

Class: Carbohydrate biosynthesis. Proteins placed by automatic annotation (unreviewed entries).

Member: phosphoenolpyruvate carboxykinase (GTP) (EC 4.1.1.32). Genes: pckG (SAMN05421803_103351, A0A1M6GBW9)
  oxaloacetate + GTP = phosphoenolpyruvate + GDP + CO2 [RHEA:10388]
Member: fructose-bisphosphatase (EC 3.1.3.11). Genes: SAMN05421803_12554 (A0A1M6TZT2)
  beta-D-fructose 1,6-bisphosphate + H2O = beta-D-fructose 6-phosphate + phosphate [RHEA:11064]
Member: glucose-6-phosphate isomerase (EC 5.3.1.9). Genes: pgi (SAMN05421803_12364, A0A1M6TG87)
  alpha-D-glucose 6-phosphate = beta-D-fructose 6-phosphate [RHEA:11816]
Member: triose-phosphate isomerase (EC 5.3.1.1). Genes: tpiA (SAMN05421803_114103, A0A1M6Q530)
  D-glyceraldehyde 3-phosphate = dihydroxyacetone phosphate [RHEA:18585]
